Organism: Corchorus capsularis
Source: CcapsularisCyc enzyme list, placed on PMN pathways by enzyme name (computationally predicted pathway/genome database)

Reaction steps:
1. a tetrahydrofolate + n-1 H2O => 5,6,7,8-tetrahydrofolate + n-1 L-glutamate (EC 3.4.19.9)
   enzyme: Folatepolyglutamate(n), encoded by CCACVL1_16507
   follows step 2
2. a folylpolyglutamate(n) + L-glutamate + ATP => a folylpolyglutamate(n) + phosphate + ADP (EC 6.3.2.17)
   enzyme: Tetrahydrofolate synthase, encoded by CCACVL1_25063

Genes (2): CCACVL1_16507, CCACVL1_25063

This is the pathway folate polyglutamylation II

Identifier: PWY-2161B-PMN
Pathway class: Folate Biosynthesis
Linked pathways: tetrahydrofolate biosynthesis II

Summary (from the reference record of this pathway):
General background: Folates represent key compounds involved in one-carbon metabolism including the biosynthesis of methionine, purines, thymidylate and panthotenate [PMID 11337394]. In general, tetrahydrofolates have a γ-linked polyglutamyl tail with up to seven residues linked to the first glutamate which are subject to ongoing synthesis and turnover [PMID 11960743]. The polyglutamyl tail has been discussed as critical pre-condition for enzyme activity; whereas in contrast to that most carriers prefer monoglutamates [PMID 11310973] About the pathway: There are two enzymes involved in this pathway, the folylpolyglutamate synthase that catalyzes the conversion of folates to polyglutamates and the γ-glutamyl hydrolase (also referred to as pteroyl-γ-glutamyl hydrolase that catalyzes the opposite reaction. Both folypolylglutamate synthase and γ-glutamyl hydrolase exist in Arabidopsis as small gene families. Three cDNA's encoded for folylpolyglutamate synthetase activity (FPGS) but did not exhibit any dihydrofolate synthetase activity (DHFS). The FPGS in generating the polyglutamylated isoforms prevent the transport of unconjugated tetrahydrofolates and process their cell-compartment-dependent biosynthesis [PMID 11752472]. The γ-glutamyl hydrolase has been shown to exist in Arabidopsis in a small family of genes that are tandemly arranged on chromosome 1. Two out of those three genes encoding for the hydrolase have been recombinant expressed and partially characterized in E. coli. They differ in terms of their cleavage pattern indicating that they may complement each other in hydrolyzing the polyglutamyl tail in vivo [PMID 15961386]. It is also interesting to notice the finding that folate deglutamylation may occur extracellularly in plants although the physiological meaning remains to be determined [PMID 8912628].
